MapMan bin: Vesicle trafficking > post-Golgi trafficking > vesicle tethering > RAB-GTPase membrane association
Species: Gossypium hirsutum
Database: MapMan bin assignment (PLAZA 5.0)
Identifier: 22.3.4.4
Parent bin: Vesicle trafficking > post-Golgi trafficking > vesicle tethering
Child terms with annotated genes: Vesicle trafficking > post-Golgi trafficking > vesicle tethering > RAB-GTPase membrane association > RAB-GTPase geranylgeranyltransferase (RGT) complex (8); Vesicle trafficking > post-Golgi trafficking > vesicle tethering > RAB-GTPase membrane association > RAB-GTPase GDP-dissociation inhibitor (RAB-GDI) (8); Vesicle trafficking > post-Golgi trafficking > vesicle tethering > RAB-GTPase membrane association > RAB-GDI displacement factor (GDF) activities (38)

Vesicle trafficking > post-Golgi trafficking > vesicle tethering > RAB-GTPase membrane association > RAB-GTPase geranylgeranyltransferase (RGT) complex (8):
Gohir.D02G186100 Gohir.D04G010200 Gohir.A03G162800 Gohir.A05G405400 Gohir.D07G177700 Gohir.A07G170900 Gohir.A06G031900 Gohir.D06G031000

Vesicle trafficking > post-Golgi trafficking > vesicle tethering > RAB-GTPase membrane association > RAB-GTPase GDP-dissociation inhibitor (RAB-GDI) (8):
Gohir.D13G049700, Gohir.A01G231700, Gohir.D02G201000, Gohir.D01G221800, Gohir.A13G051000, Gohir.A03G177300, Gohir.D04G156800, Gohir.A04G115300

Vesicle trafficking > post-Golgi trafficking > vesicle tethering > RAB-GTPase membrane association > RAB-GDI displacement factor (GDF) activities (38):
Gohir.A01G229900, Gohir.A02G115800, Gohir.A04G035200, Gohir.A04G085300, Gohir.A06G160200, Gohir.A07G209800, Gohir.A08G025900, Gohir.A08G203300, Gohir.A08G245350, Gohir.A09G153200, Gohir.A09G167900, Gohir.A09G222601, Gohir.A10G061000, Gohir.A10G237700, Gohir.A11G028360, Gohir.A11G127840, Gohir.A11G249100, Gohir.A13G098900, Gohir.A13G193466, Gohir.D01G219800, Gohir.D03G056700, Gohir.D04G124800, Gohir.D04G124900, Gohir.D05G348200, Gohir.D06G166300,
Gohir.D07G215850, Gohir.D08G036400, Gohir.D08G220400, Gohir.D08G266400, Gohir.D09G148900, Gohir.D09G163800, Gohir.D09G224700, Gohir.D10G062200, Gohir.D10G249500, Gohir.D11G031600, Gohir.D11G259900, Gohir.D13G094900, Gohir.D13G199266
